EMBL GEMs Clostridium oryzae DSM 28571: Transport, Outer Membrane Porin
Organism: Clostridium oryzae DSM 28571
57 reactions and 2 genes.
The model file names no subsystems; reactions are grouped by the subsystem or pathway that their identifiers have in BiGG, VMH, KEGG or MetaCyc, so a group may be only a fragment of its pathway.

1. 3 hydroxyphenylacetic acid transport via diffusion extracellular to periplasm
   3 Hydroxyphenylacetic acid [extracellular space] <-> 3 Hydroxyphenylacetic acid [periplasm]
   Genes: WP_079422745.1

2. LalaDgluMdapDala (pentapeptide) transport via diffusion (extracellular to periplasm)
   L-alanine-D-glutamate-meso-2,6-diaminoheptanedioate-D-alanine [extracellular space] <-> L-alanine-D-glutamate-meso-2,6-diaminoheptanedioate-D-alanine [periplasm]

3. Acetate transport via diffusion (extracellular to periplasm)
   Acetate [extracellular space] <-> Acetate [periplasm]
   Genes: WP_079428765.1

4. Adenine transport via diffusion (extracellular to periplasm)
   Adenine [extracellular space] <-> Adenine [periplasm]

5. Agmatine transport via diffusion (extracellular to periplasm)
   Agmatine [extracellular space] <-> Agmatine [periplasm]

6. GlcNAc-anhMurNAc transport via diffusion (extracellular to periplasm)
   N-Acetyl-D-glucosamine(anhydrous)N-Acetylmuramic acid [extracellular space] <-> N-Acetyl-D-glucosamine(anhydrous)N-Acetylmuramic acid [periplasm]

7. Arsenite transport via diffusion (extracellular to periplasm)
   Arsenite [extracellular space] <-> Arsenite [periplasm]

8. L-aspartate transport via diffusion (extracellular to periplasm)
   L-Aspartate [extracellular space] <-> L-Aspartate [periplasm]

9. Butyrate transport via diffusion (extracellular to periplasm)
   Butyrate (n-C4:0) [extracellular space] <-> Butyrate (n-C4:0) [periplasm]
   Genes: WP_079428765.1

10. Calcium (Ca+2) transport via diffusion (extracellular to periplasm), EC 3.6.3.8
   Calcium [extracellular space] <-> Calcium [periplasm]
   Genes: WP_079428765.1

11. Cadmium (Cd+2) transport via diffusion (extracellular to periplasm)
   Cadmium [extracellular space] <-> Cadmium [periplasm]
   Genes: WP_079428765.1

12. Chloride (Cl-1) transport via diffusion (extracellular to periplasm)
   Chloride [extracellular space] <-> Chloride [periplasm]
   Genes: WP_079428765.1

13. CO2 transport via diffusion (extracellular to periplasm)
   CO2 [extracellular space] <-> CO2 [periplasm]
   Genes: WP_079428765.1

14. Cobalt (Co+2) transport via diffusion (extracellular to periplasm)
   Co2+ [extracellular space] <-> Co2+ [periplasm]
   Genes: WP_079428765.1

15. Copper (Cu+2) transport via diffusion (extracellular to periplasm)
   Cu2+ [extracellular space] <-> Cu2+ [periplasm]
   Genes: WP_079428765.1

16. Copper (Cu+1) transport via diffusion (extracellular to periplasm)
   Cu+ [extracellular space] <-> Cu+ [periplasm]
   Genes: WP_079428765.1

17. D-Alanine transport via diffusion (extracellular to periplasm)
   D-Alanine [extracellular space] <-> D-Alanine [periplasm]

18. D-arabinose transport via diffusion (extracellular to periplasm)
   D Arabinose [extracellular space] <-> D Arabinose [periplasm]
   Genes: WP_079422745.1

19. Ethanol transport via diffusion (extracellular to periplasm)
   Ethanol [extracellular space] <-> Ethanol [periplasm]
   Genes: WP_079428765.1

20. Iron (II) transport via diffusion (extracellular to periplasm)
   Fe2+ [extracellular space] <-> Fe2+ [periplasm]
   Genes: WP_079428765.1

21. Iron (III) transport via diffusion (extracellular to periplasm)
   Fe3+ [extracellular space] <-> Fe3+ [periplasm]
   Genes: WP_079428765.1

22. Formate transport via diffusion (extracellular to periplasm)
   Formate [extracellular space] <-> Formate [periplasm]
   Genes: WP_079428765.1

23. Fructoselysine transporter via diffusion (extracellular)
   Fructoselysine [extracellular space] <-> Fructoselysine [periplasm]

24. Fumarate transport via diffusion (extracellular to periplasm)
   Fumarate [extracellular space] <-> Fumarate [periplasm]

25. D-galacturonate transport via diffusion (extracellular to periplasm)
   D-Galacturonate [extracellular space] <-> D-Galacturonate [periplasm]
   Genes: WP_079428765.1

26. D-glucuronat transport via diffusion (extracellular to periplasm)
   D-Glucuronate [extracellular space] <-> D-Glucuronate [periplasm]
   Genes: WP_079428765.1

27. Glycerol transport via diffusion (extracellular to periplasm)
   Glycerol [extracellular space] <-> Glycerol [periplasm]
   Genes: WP_079428765.1

28. H2O transport via diffusion (extracellular to periplasm)
   H2O [extracellular space] <-> H2O [periplasm]
   Genes: WP_079428765.1 (can also be spontaneous)

29. Hydrogen transport via diffusion (extracellular to periplasm)
   H2 [extracellular space] <-> H2 [periplasm]
   Genes: WP_079428765.1

30. 3-hydroxycinnamic acid transport via diffusion (extracellular to periplasm)
   3-hydroxycinnamic acid [extracellular space] <-> 3-hydroxycinnamic acid [periplasm]

31. 3-(3-hydroxyphenyl)propionate transport via diffusion (extracellular to periplasm)
   3-(3-hydroxy-phenyl)propionate [extracellular space] <-> 3-(3-hydroxy-phenyl)propionate [periplasm]

32. Proton transport via diffusion (extracellular to periplasm)
   H+ [extracellular space] <-> H+ [periplasm]
   Genes: WP_079428765.1

33. Hypoxanthine transport via diffusion (extracellular to periplasm)
   Hypoxanthine [extracellular space] <-> Hypoxanthine [periplasm]
   Genes: WP_079428765.1

34. L-isoleucine transport via diffusion (extracellular to periplasm)
   L-Isoleucine [extracellular space] <-> L-Isoleucine [periplasm]
   Genes: WP_079428765.1

35. Potassium transport via diffusion (extracellular to periplasm)
   Potassium [extracellular space] <-> Potassium [periplasm]
   Genes: WP_079428765.1

36. L-leucine transport via diffusion (extracellular to periplasm)
   L-Leucine [extracellular space] <-> L-Leucine [periplasm]
   Genes: WP_079428765.1

37. L-lysine transport via diffusion (extracellular to periplasm)
   L-Lysine [extracellular space] <-> L-Lysine [periplasm]
   Genes: WP_079428765.1

38. Melibiose transport via diffusion (extracellular to periplasm)
   Melibiose [extracellular space] <-> Melibiose [periplasm]

39. Methanol transport via diffusion (extracellular to periplasm)
   Methanol [extracellular space] <-> Methanol [periplasm]
   Genes: WP_079428765.1

40. Magnesium (Mg+2) transport via diffusion (extracellular to periplasm)
   Magnesium [extracellular space] <-> Magnesium [periplasm]
   Genes: WP_079428765.1

41. Manganese (Mn+2) transport via diffusion (extracellular to periplasm)
   Mn2+ [extracellular space] <-> Mn2+ [periplasm]
   Genes: WP_079428765.1

42. Sodium transport via diffusion (extracellular to periplasm)
   Sodium [extracellular space] <-> Sodium [periplasm]
   Genes: WP_079428765.1

43. Ammonia transport via diffusion (extracellular to periplasm)
   Ammonium [extracellular space] <-> Ammonium [periplasm]
   Genes: WP_079428765.1 (can also be spontaneous)

44. Nickel transport via diffusion (extracellular to periplasm)
   Nickel [extracellular space] <-> Nickel [periplasm]
   Genes: WP_079428765.1

45. Nitrite transport via diffusion (extracellular to periplasm)
   Nitrite [extracellular space] <-> Nitrite [periplasm]
   Genes: WP_079428765.1

46. Nitrate transport via diffusion (extracellular to periplasm)
   Nitrate [extracellular space] <-> Nitrate [periplasm]
   Genes: WP_079428765.1

47. Phosphate transport via diffusion (extracellular to periplasm)
   Phosphate [extracellular space] <-> Phosphate [periplasm]
   Genes: WP_079428765.1

48. Propionate transport via diffusion
   Propionate (n-C3:0) [extracellular space] <-> Propionate (n-C3:0) [periplasm]
   Genes: WP_079428765.1

49. Psicoselysine transporter via diffusion (extracellular)
   Psicoselysine [extracellular space] <-> Psicoselysine [periplasm]

50. Pyruvate transport via diffusion (extracellular to periplasm)
   Pyruvate [extracellular space] <-> Pyruvate [periplasm]
   Genes: WP_079428765.1

51. Raffinose transport transport via diffusion extracellular to periplasm
   Raffinose [extracellular space] <-> Raffinose [periplasm]
   Genes: WP_079422745.1

52. Ribose transport via diffusion (extracellular to periplasm)
   D-Ribose [extracellular space] <-> D-Ribose [periplasm]

53. Sulfate transport via diffusion (extracellular to periplasm)
   Sulfate [extracellular space] <-> Sulfate [periplasm]
   Genes: WP_079428765.1

54. Taurine transport via diffusion (extracellular to periplasm)
   Taurine [extracellular space] <-> Taurine [periplasm]
   Genes: WP_079428765.1

55. L-valine transport via diffusion (extracellular to periplasm)
   L-Valine [extracellular space] <-> L-Valine [periplasm]
   Genes: WP_079428765.1

56. L-xylulose transport via diffusion (extracellular to periplasm)
   L-Xylulose [extracellular space] <-> L-Xylulose [periplasm]

57. Zinc (Zn+2) transport via diffusion (extracellular to periplasm)
   Zinc [extracellular space] <-> Zinc [periplasm]
   Genes: WP_079428765.1